UMP biosynthesis via salvage pathway in Iningainema tapete BLCC-T55

Class: Pyrimidine metabolism. Proteins placed by automatic annotation (unreviewed entries).

Sub-pathway: UMP from uracil
Step 1 of 1: uracil phosphoribosyltransferase (EC 2.4.2.9). Genes: upp (ICL16_07270, A0A8J7C4Q6), upp (ICL16_25870, A0A8J7CFU3)
  UMP + diphosphate = 5-phospho-alpha-D-ribose 1-diphosphate + uracil [RHEA:13017]
